D-alanine biosynthesis in Salibacterium salarium

Class: Amino-acid biosynthesis. Proteins placed by automatic annotation (unreviewed entries).

Sub-pathway: D-alanine from L-alanine
Step 1 of 1: alanine racemase (EC 5.1.1.1). Genes: alr (D7Z54_31335, A0A428MTG8)
  L-alanine = D-alanine [RHEA:20249]
